Alpha-ribazole biosynthesis in Acidovorax temperans

Class: Nucleoside biosynthesis. Proteins placed by automatic annotation (unreviewed entries).

Sub-pathway: alpha-ribazole from 5,6-dimethylbenzimidazole
Step 1 of 2: nicotinate-nucleotide--dimethylbenzimidazole phosphoribosyltransferase (EC 2.4.2.21). Genes: cobT (RP29_04475, A0A0D7KB55)
  5,6-dimethylbenzimidazole + nicotinate beta-D-ribonucleotide = alpha-ribazole 5'-phosphate + nicotinate + H(+) [RHEA:11196]
